Coenzyme A biosynthesis in Acinetobacter shaoyimingii

Class: Cofactor biosynthesis. Proteins placed by automatic annotation (unreviewed entries).

Sub-pathway: CoA from (R)-pantothenate
Step 1 of 5: pantothenate kinase (EC 2.7.1.33). Genes: coaX (G8E00_12860, A0A6G8RXW3)
  (R)-pantothenate + ATP = (R)-4'-phosphopantothenate + ADP + H(+) [RHEA:16373]
Step 3 of 5: phosphopantothenoylcysteine decarboxylase (EC 4.1.1.36); phosphopantothenate--cysteine ligase (CTP) (EC 6.3.2.5). Genes: coaBC (G8E00_13645, A0A6G8RY86)
  N-[(R)-4-phosphopantothenoyl]-L-cysteine + H(+) = (R)-4'-phosphopantetheine + CO2 [RHEA:16793]
  (R)-4'-phosphopantothenate + L-cysteine + CTP = N-[(R)-4-phosphopantothenoyl]-L-cysteine + CMP + diphosphate + H(+) [RHEA:19397]
Step 4 of 5: pantetheine-phosphate adenylyltransferase (EC 2.7.7.3). Genes: coaD (G8E00_04945, A0A6G8RU84)
  (R)-4'-phosphopantetheine + ATP + H(+) = 3'-dephospho-CoA + diphosphate [RHEA:19801]
Step 5 of 5: dephospho-CoA kinase (EC 2.7.1.24). Genes: coaE (G8E00_14465, A0A6G8RYV4)
  3'-dephospho-CoA + ATP = ADP + CoA + H(+) [RHEA:18245]
